Organism: Galbitalea soli. Proteins placed by automatic annotation (unreviewed entries).

Member: glycine hydroxymethyltransferase (EC 2.1.2.1). Genes: glyA (G3T37_12880, A0A7C9PPG0)
  (6R)-5,10-methylene-5,6,7,8-tetrahydrofolate + glycine + H2O = (6S)-5,6,7,8-tetrahydrofolate + L-serine [RHEA:15481]
Member: methylenetetrahydrofolate reductase (NADH) (EC 1.5.1.54); methylenetetrahydrofolate reductase [NAD(P)H] (EC 1.5.1.20). Genes: G3T37_00755 (A0A7C9TPE4)
  (6S)-5-methyl-5,6,7,8-tetrahydrofolate + NAD(+) = (6R)-5,10-methylene-5,6,7,8-tetrahydrofolate + NADH + H(+) [RHEA:19821]
Member: methylenetetrahydrofolate dehydrogenase (NADP(+)) (EC 1.5.1.5); methenyltetrahydrofolate cyclohydrolase (EC 3.5.4.9). Genes: folD (G3T37_12885, A0A7C9PPN2)
  (6R)-5,10-methylene-5,6,7,8-tetrahydrofolate + NADP(+) = (6R)-5,10-methenyltetrahydrofolate + NADPH [RHEA:22812]
  (6R)-5,10-methenyltetrahydrofolate + H2O = (6R)-10-formyltetrahydrofolate + H(+) [RHEA:23700]

Pathway: tetrahydrofolate interconversion (one-carbon metabolism) in Galbitalea soli.
